Organism: Halanaerobium saccharolyticum subsp. saccharolyticum DSM 6643. Proteins placed by automatic annotation (unreviewed entries).

Sub-pathway: L-valine from pyruvate
Step 1 of 4: acetolactate synthase (EC 2.2.1.6). Genes: HSACCH_01027 (M5DZ87), HSACCH_00683 (M5DZH5), HSACCH_01278 (M5E0W0), HSACCH_01277 (M5E1A0)
  2 pyruvate + H(+) = (2S)-2-acetolactate + CO2 [RHEA:25249]
Step 2 of 4: ketol-acid reductoisomerase (NADP(+)) (EC 1.1.1.86); ketol-acid reductoisomerase [NAD(P)(+)] (EC 1.1.1.383). Genes: ilvC (HSACCH_01276, M5DZU6)
  (2R)-2,3-dihydroxy-3-methylbutanoate + NADP(+) = (2S)-2-acetolactate + NADPH + H(+) [RHEA:22068]
  (2R,3R)-2,3-dihydroxy-3-methylpentanoate + NADP(+) = (S)-2-ethyl-2-hydroxy-3-oxobutanoate + NADPH + H(+) [RHEA:13493]
Step 3 of 4: dihydroxy-acid dehydratase (EC 4.2.1.9). Genes: HSACCH_01009 (M5E080)
  (2R)-2,3-dihydroxy-3-methylbutanoate = 3-methyl-2-oxobutanoate + H2O [RHEA:24809]
Step 3 of 4: dihydroxy-acid dehydratase (EC 4.2.1.9). Genes: ilvD (HSACCH_01279, M5E0S7)
  (2R,3R)-2,3-dihydroxy-3-methylpentanoate = (S)-3-methyl-2-oxopentanoate + H2O [RHEA:27694]
  (2R)-2,3-dihydroxy-3-methylbutanoate = 3-methyl-2-oxobutanoate + H2O [RHEA:24809]
Step 4 of 4: branched-chain-amino-acid transaminase (EC 2.6.1.42). Genes: HSACCH_00753 (M5DZP1)
  L-leucine + 2-oxoglutarate = 4-methyl-2-oxopentanoate + L-glutamate [RHEA:18321]
  L-isoleucine + 2-oxoglutarate = (S)-3-methyl-2-oxopentanoate + L-glutamate [RHEA:24801]
  L-valine + 2-oxoglutarate = 3-methyl-2-oxobutanoate + L-glutamate [RHEA:24813]
Step 4 of 4: branched-chain-amino-acid transaminase (EC 2.6.1.42). Genes: ilvE (HSACCH_01280, M5EE72)
  L-valine + 2-oxoglutarate = 3-methyl-2-oxobutanoate + L-glutamate [RHEA:24813]
  L-isoleucine + 2-oxoglutarate = (S)-3-methyl-2-oxopentanoate + L-glutamate [RHEA:24801]
  L-leucine + 2-oxoglutarate = 4-methyl-2-oxopentanoate + L-glutamate [RHEA:18321]

Pathway: L-valine biosynthesis (amino-acid biosynthesis) in Halanaerobium saccharolyticum subsp. saccharolyticum DSM 6643.
